Organism: Arabidopsis halleri
Source: PlantRegMap
Method: promoter motif matches that lie in conserved elements or pass the FunTFBS conservation filter

Targets with a functional binding site (FunTFBS) (17):
Araha.5150s0022, Araha.1742s0005, Araha.30680s0003, Araha.0403s0009, Araha.5366s0011, Araha.8636s0001, Araha.2561s0008, Araha.6678s0005, Araha.10286s0003, Araha.51704s0003, Araha.3365s0027, Araha.4706s0042, Araha.4747s0010, Araha.1906s0014, Araha.4530s0001, Araha.11664s0003, Araha.4353s0013

Targets with a motif in a conserved element (87):
Araha.15162s0002, Araha.11753s0002, Araha.12494s0003, Araha.16688s0003, Araha.10736s0002, Araha.5556s0002, Araha.9877s0009, Araha.11242s0008, Araha.0550s0053, Araha.17454s0005, Araha.16574s0003, Araha.24857s0005, Araha.5421s0004, Araha.11126s0008, Araha.54009s0001, Araha.2490s0014, Araha.12397s0004, Araha.1486s0005, Araha.10186s0003, Araha.5354s0007, Araha.14169s0001, Araha.15483s0005, Araha.2119s0019, Araha.13521s0004, Araha.3415s0003,
Araha.65387s0002, Araha.7109s0019, Araha.3449s0007, Araha.21506s0004, Araha.3287s0015, Araha.6742s0002, Araha.30341s0002, Araha.21866s0003, Araha.4673s0001, Araha.4532s0003, Araha.1832s0011, Araha.7430s0001, Araha.14574s0004, Araha.12732s0013, Araha.4757s0001, Araha.6343s0010, Araha.3323s0004, Araha.1578s0016, Araha.27996s0007, Araha.31003s0003, Araha.5421s0005, Araha.17825s0008, Araha.0879s0004, Araha.4280s0007, Araha.1020s0002,
Araha.21866s0004, Araha.8703s0002, Araha.2765s0002, Araha.37687s0005, Araha.2740s0001, Araha.9941s0009, Araha.9182s0005, Araha.6345s0006, Araha.2499s0001, Araha.9920s0006, Araha.3224s0003, Araha.56374s0006, Araha.6022s0017, Araha.2310s0011, Araha.16807s0002, Araha.13178s0014, Araha.9877s0008, Araha.13526s0005, Araha.3802s0007, Araha.5534s0007, Araha.13651s0004, Araha.68467s0002, Araha.12691s0002, Araha.6467s0011, Araha.3224s0002,
Araha.6467s0010, Araha.0898s0004, Araha.2152s0033, Araha.8686s0002, Araha.19286s0001, Araha.15805s0003, Araha.8686s0003, Araha.5675s0006, Araha.10135s0002, Araha.18229s0003, Araha.13104s0005, Araha.8919s0002

Regulon: Araha.16094s0001 targets
